Cationic antimicrobial peptide (CAMP) resistance - Methylomarinovum caldicuralii
KEGG pathway mcau01503
Organism: Methylomarinovum caldicuralii (Prokaryotes > Bacteria > other Gammaproteobacteria > Methylomarinovum)
Derived from the reference map by orthology, which does not show that the pathway is active here.
Class: Human Diseases > Drug resistance: antimicrobial

## Interactions and regulation (reference wiring, genes placed by orthology)
  Key: -> activation, -| inhibition, => induced expression, =| repressed expression, --- binding, -+- dissociation, ..> indirect effect, -/- lost interaction, ... state change.
  C18G peptide -> MIT9_P0851 [phoQ]
  MIT9_P0851 [phoQ] -> MIT9_P0852 [phoP]
  MIT9_P2093 [acrA] --- MIT9_P1537 [tolC]

## Genes
  MIT9_P0851: two-component system, OmpR family, sensor histidine kinase PhoQ [K07637; EC 2.7.13.3]
  MIT9_P0852: two-component system, OmpR family, response regulator PhoP [K07660]
  MIT9_P2150: N-acetylmuramoyl-L-alanine amidase [K01448; EC 3.5.1.28]
  MIT9_P1096: serine protease Do [K04771; EC 3.4.21.107]
  MIT9_P1465: serine protease DegQ [K04771; EC 3.4.21.107]
  MIT9_P0062: protein dithiol oxidoreductase (disulfide-forming) [K03673; EC 1.8.4.15]
  MIT9_P2093: membrane fusion protein, multidrug efflux system [K03585]
  MIT9_P1537: outer membrane protein [K12340]
